Pathway: Lipoic acid metabolism - Nostoc piscinale
KEGG pathway npz00785
Organism: Nostoc piscinale (Prokaryotes > Bacteria > Cyanobacteriota > Nostoc)
Genes are placed on KEGG's reference pathway by orthology. The organism may not use every step.
Only part of this genome's gene assignments is listed here.
Class: Metabolism > Metabolism of cofactors and vitamins

## Lipoic acid biosynthesis, plants and bacteria, octanoyl-ACP => dihydrolipoyl-E2/H (module M00881, complete in this genome)
1. Octanoyl-[acp] => [Lipoyl-carrier protein E2]-N6-octanoyl-L-lysine. Reaction R12427.
2. [Lipoyl-carrier protein E2]-N6-octanoyl-L-lysine => Enzyme N6-(dihydrolipoyl)lysine. [Lipoyl-carrier protein E2]-N6-octanoyl-L-lysine + [Fe-S] cluster scaffold protein carrying a [4Fe-4S]2+ cluster + 2 S-Adenosyl-L-methionine + 2 Reduced [2Fe-2S] ferredoxin + 8 H+ <=> Enzyme N6-(dihydrolipoyl)lysine + [Fe-S] cluster scaffold protein + 2 Hydrogen sulfide + 4 Fe2+ + 2 L-Methionine + 2 5'-Deoxyadenosine + 2 Oxidized [2Fe-2S] ferredoxin (R12423, EC 2.8.1.8). Catalysed by lipoyl synthase: ACX27_10150.
3. From the substrate of step 1: Octanoyl-[acp] => [Glycine cleavage system H]-N6-octanoyl-L-lysine. Reaction R12428.
4. [Glycine cleavage system H]-N6-octanoyl-L-lysine => Dihydrolipoylprotein. [Glycine cleavage system H]-N6-octanoyl-L-lysine + [Fe-S] cluster scaffold protein carrying a [4Fe-4S]2+ cluster + 2 S-Adenosyl-L-methionine + 2 Reduced [2Fe-2S] ferredoxin + 8 H+ <=> Dihydrolipoylprotein + [Fe-S] cluster scaffold protein + 2 Hydrogen sulfide + 4 Fe2+ + 2 L-Methionine + 2 5'-Deoxyadenosine + 2 Oxidized [2Fe-2S] ferredoxin (R12424, EC 2.8.1.8). Catalysed by lipoyl synthase: ACX27_10150.

## Further reactions
- Pyruvate + Thiamin diphosphate => 2-(alpha-Hydroxyethyl)thiamine diphosphate. Pyruvate + Thiamin diphosphate <=> 2-(alpha-Hydroxyethyl)thiamine diphosphate + CO2 (R00014, EC 1.2.4.1). Catalysed by pyruvate dehydrogenase E1 component subunit alpha: ACX27_06285; pyruvate dehydrogenase E1 component subunit beta: ACX27_26045.
- 2-(alpha-Hydroxyethyl)thiamine diphosphate + Enzyme N6-(lipoyl)lysine <=> [Dihydrolipoyllysine-residue acetyltransferase] S-acetyldihydrolipoyllysine + Thiamin diphosphate (R03270, EC 1.2.4.1). Catalysed by pyruvate dehydrogenase E1 component subunit alpha: ACX27_06285; pyruvate dehydrogenase E1 component subunit beta: ACX27_26045.
- (R)-Lipoate => Lipoyl-AMP. ATP + (R)-Lipoate <=> Diphosphate + Lipoyl-AMP (R07770, EC 6.3.1.20). Catalysed by lipoate---protein ligase: ACX27_15395.
- Octanoic acid => [Lipoyl-carrier protein E2]-N6-octanoyl-L-lysine. ATP + Octanoic acid + Lipoyl-carrier protein E2 <=> [Lipoyl-carrier protein E2]-N6-octanoyl-L-lysine + AMP + Diphosphate (R12429, EC 6.3.1.20). Catalysed by lipoate---protein ligase: ACX27_15395.
- (R)-Lipoate => Lipoylprotein. ATP + (R)-Lipoate + Glycine cleavage system H <=> Lipoylprotein + AMP + Diphosphate (R12433, EC 6.3.1.20). Catalysed by lipoate---protein ligase: ACX27_15395.
- Dihydrolipoate => Dihydrolipoyl-AMP. ATP + Dihydrolipoate <=> Dihydrolipoyl-AMP + Diphosphate (R12434). Catalysed by lipoate---protein ligase: ACX27_15395.
- (R)-Lipoate => Enzyme N6-(lipoyl)lysine. ATP + (R)-Lipoate + Lipoyl-carrier protein E2 <=> Enzyme N6-(lipoyl)lysine + AMP + Diphosphate (R12449, EC 6.3.1.20). Catalysed by lipoate---protein ligase: ACX27_15395.

## Modules complete in this genome
- Pyruvate oxidation, pyruvate => acetyl-CoA (M00307)
- Lipoic acid biosynthesis, plants and bacteria, octanoyl-ACP => dihydrolipoyl-E2/H (M00881)
